Isopentenyl diphosphate biosynthesis via DXP pathway in Oceanicoccus sagamiensis

Class: Isoprenoid biosynthesis. Proteins placed by automatic annotation (unreviewed entries).

Sub-pathway: isopentenyl diphosphate from 1-deoxy-D-xylulose 5-phosphate
Step 1 of 6: 1-deoxy-D-xylulose-5-phosphate reductoisomerase (EC 1.1.1.267). Genes: dxr (BST96_13240, A0A1X9NEX4)
  2-C-methyl-D-erythritol 4-phosphate + NADP(+) = 1-deoxy-D-xylulose 5-phosphate + NADPH + H(+) [RHEA:13717]
Step 2 of 6: 2-C-methyl-D-erythritol 4-phosphate cytidylyltransferase (EC 2.7.7.60). Genes: ispD (BST96_00650, A0A1X9N3H3)
  2-C-methyl-D-erythritol 4-phosphate + CTP + H(+) = 4-CDP-2-C-methyl-D-erythritol + diphosphate [RHEA:13429]
Step 3 of 6: 4-(cytidine 5'-diphospho)-2-C-methyl-D-erythritol kinase (EC 2.7.1.148). Genes: ispE (BST96_11385, A0A1X9NGN3)
  4-CDP-2-C-methyl-D-erythritol + ATP = 4-CDP-2-C-methyl-D-erythritol 2-phosphate + ADP + H(+) [RHEA:18437]
Step 4 of 6: 2-C-methyl-D-erythritol 2,4-cyclodiphosphate synthase (EC 4.6.1.12). Genes: ispF (BST96_00645, A0A1X9NB25)
  4-CDP-2-C-methyl-D-erythritol 2-phosphate = 2-C-methyl-D-erythritol 2,4-cyclic diphosphate + CMP [RHEA:23864]
Step 5 of 6: (E)-4-hydroxy-3-methylbut-2-enyl-diphosphate synthase (flavodoxin) (EC 1.17.7.3). Genes: ispG (BST96_19205, A0A1X9NJL2)
  (2E)-4-hydroxy-3-methylbut-2-enyl diphosphate + oxidized [flavodoxin] + H2O + 2 H(+) = 2-C-methyl-D-erythritol 2,4-cyclic diphosphate + reduced [flavodoxin] [RHEA:43604]
Step 6 of 6: 4-hydroxy-3-methylbut-2-enyl diphosphate reductase (EC 1.17.7.4). Genes: ispH (BST96_01140, A0A1X9NGV7)
  dimethylallyl diphosphate + 2 oxidized [2Fe-2S]-[ferredoxin] + H2O = (2E)-4-hydroxy-3-methylbut-2-enyl diphosphate + 2 reduced [2Fe-2S]-[ferredoxin] + 2 H(+) [RHEA:24825]
  isopentenyl diphosphate + 2 oxidized [2Fe-2S]-[ferredoxin] + H2O = (2E)-4-hydroxy-3-methylbut-2-enyl diphosphate + 2 reduced [2Fe-2S]-[ferredoxin] + 2 H(+) [RHEA:24488]
